Vitamins and Cofactor Biosynthesis in Lactobacillus graminis DSM 20719
Subsystem of EMBL GEMs Lactobacillus graminis DSM 20719, a genome-scale metabolic model of Lactobacillus graminis DSM 20719. It holds 4 reactions and 2 genes.
The model file names no subsystems; reactions are grouped by the subsystem or pathway that their identifiers have in BiGG, VMH, KEGG or MetaCyc, so a group may be only a fragment of its pathway.

- 4-Amino-5-hydroxymethyl-2-methylpyrimidine + CTP → 4-Amino-2-methyl-5-phosphomethylpyrimidine + CDP + H+ in the cytosol. Hydroxymethylpyrimidine kinase (CTP), encoded by WP_057908739.1.
- 4-Amino-5-hydroxymethyl-2-methylpyrimidine + UTP → 4-Amino-2-methyl-5-phosphomethylpyrimidine + H+ + UDP in the cytosol. Hydroxymethylpyrimidine kinase (UTP), encoded by WP_057908739.1.
- 4-Amino-5-hydroxymethyl-2-methylpyrimidine + GTP → 4-Amino-2-methyl-5-phosphomethylpyrimidine + GDP + H+ in the cytosol. Hydroxymethylpyrimidine kinase (GTP), encoded by WP_057908739.1.
- D-4'-Phosphopantothenate + CTP + L-Cysteine → N-((R)-4-Phosphopantothenoyl)-L-cysteine + CDP + H+ + Phosphate in the cytosol. Phosphopantothenate-cysteine ligase (EC 6.3.2.5), encoded by WP_057907752.1.